Organism: Eragrostis curvula
Source: MapMan bin assignment (PLAZA 5.0)

Genes assigned to this bin (2):
- EJB05_11284
- EJB05_11314

MapMan bin: Protein translocation > nucleus > nucleocytoplasmic transport > cargo receptor activities > export karyopherin (XPO3/XPOT)
Identifier: 23.5.1.2.11
Parent bin: Protein translocation > nucleus > nucleocytoplasmic transport > cargo receptor activities
